Phosphatidylglycerol biosynthesis in Puniceibacterium antarcticum

Class: Phospholipid metabolism. Proteins placed by automatic annotation (unreviewed entries).

Sub-pathway: phosphatidylglycerol from CDP-diacylglycerol
Step 2 of 2: phosphatidylglycerophosphatase (EC 3.1.3.27). Genes: P775_19595 (A0A2G8RB27)
  a 1,2-diacyl-sn-glycero-3-phospho-(1'-sn-glycero-3'-phosphate) + H2O = a 1,2-diacyl-sn-glycero-3-phospho-(1'-sn-glycerol) + phosphate [RHEA:33751]
